Organism: Citrus sinensis. Proteins placed by automatic annotation (unreviewed entries).

Sub-pathway: (S)-allantoin from urate
Step 1 of 3: factor independent urate hydroxylase (EC 1.7.3.3). Genes: CISIN_1g021738mg (A0A067DTJ7)
  urate + O2 + H2O = 5-hydroxyisourate + H2O2 [RHEA:21368]

Pathway: urate degradation (purine metabolism) in Citrus sinensis.
